A KEGG organism pathway
Organism: Limosilactobacillus fermentum F-6 (Prokaryotes > Bacteria > Bacilli > Limosilactobacillus)
Genes are placed on KEGG's reference pathway by orthology. The organism may not use every step.

Reactions
L-Alanine <=> D-Alanine (R00401, EC 5.1.1.1). Catalysed by alanine racemase: LBFF_0232.
D-Alanine => D-Alanyl-D-alanine. ATP + 2 D-Alanine <=> ADP + Orthophosphate + D-Alanyl-D-alanine (R01150, EC 6.3.2.4). Catalysed by D-alanine-D-alanine ligase: ddl (LBFF_0491).
D-Alanine => O-D-Alanyl-poly(ribitol phosphate). ATP + D-Alanine + Poly(ribitol phosphate) <=> AMP + Diphosphate + O-D-Alanyl-poly(ribitol phosphate) (R02718, EC 6.1.1.13). Catalysed by D-alanine--poly(phosphoribitol) ligase subunit 1: LBFF_0063; D-alanine--poly(phosphoribitol) ligase subunit 2: LBFF_0061.
L-Aspartate <=> D-Aspartate (R00491, EC 5.1.1.13). Catalysed by aspartate racemase: LBFF_0261.
D-Glutamine => D-Glutamate. D-Glutamine + H2O <=> D-Glutamate + Ammonia (R01579, EC 3.5.1.2). Catalysed by phosphoribosylformylglycinamidine synthase subunit PurQ / glutaminase: LBFF_0128.
D-Glutamate => UDP-N-acetylmuramoyl-L-alanyl-D-glutamate. ATP + UDP-N-acetylmuramoyl-L-alanine + D-Glutamate <=> ADP + Orthophosphate + UDP-N-acetylmuramoyl-L-alanyl-D-glutamate (R02783, EC 6.3.2.9). Catalysed by UDP-N-acetylmuramoylalanine--D-glutamate ligase: LBFF_0592.
L-Glutamate <=> D-Glutamate (R00260, EC 5.1.1.3). Catalysed by glutamate racemase: LBFF_0547.
LL-2,6-Diaminoheptanedioate <=> meso-2,6-Diaminoheptanedioate (R02735, EC 5.1.1.7). Catalysed by diaminopimelate epimerase: dapF (LBFF_0901).
meso-2,6-Diaminoheptanedioate => L-Lysine. meso-2,6-Diaminoheptanedioate <=> L-Lysine + CO2 (R00451, EC 4.1.1.20). Catalysed by diaminopimelate decarboxylase: LBFF_0903.

Compounds on the reference map, across all species
Pyruvate; L-Glutamate; 2-Oxoglutarate; Oxaloacetate; Glycine; L-Alanine; L-Lysine; L-Aspartate; L-Arginine; L-Glutamine; L-Serine; L-Methionine; L-Ornithine; L-Phenylalanine; Acetaldehyde; L-Cysteine; D-Alanine; Putrescine; L-Histidine; L-Proline; Phenylpyruvate; L-Threonine; D-Glutamate; D-Aspartate; 5-Aminopentanoate; 2,5-Dioxopentanoate; D-Ornithine; N-Acetyl-L-glutamate; LL-2,6-Diaminoheptanedioate; meso-2,6-Diaminoheptanedioate; UDP-N-acetylmuramoyl-L-alanyl-D-glutamate; D-Lysine; D-Serine; D-Proline; D-Arginine; D-Cysteine; D-Glutamine; D-Threonine; D-Methionine; D-Alanyl-D-alanine; 5-Amino-2-oxopentanoic acid; Hydroxyproline; 4-Methylthio-2-oxobutanoic acid; Bacitracin; Cadaverine; D-Lombricine; 5-Oxo-D-proline; D-Phenylalanine; N-Phospho-D-lombricine; 6-Amino-2-oxohexanoate; 2-Amino-4-oxopentanoic acid; cis-4-Hydroxy-D-proline; 1-Pyrroline-2-carboxylate; 5-Guanidino-2-oxopentanoate; 5-D-Glutamyl-D-glutamyl-peptide; (2R,4S)-2,4-Diaminopentanoate; O-D-Alanyl-poly(ribitol phosphate); 1-Pyrroline-4-hydroxy-2-carboxylate; D-Alanyl-alanyl-poly(glycerolphosphate); (2R,5S)-2,5-Diaminohexanoate; N-Acetyl-D-phenylalanine; 2-Amino-5-oxohexanoate; Linatine; 2-Oxo-4-hydroxy-5-aminovalerate; Pyrrole-2-carboxylate; D-Histidine; Staphylopine; (2S)-2-Amino-4-{[(1R)-1-carboxy-2-(1H-imidazol-4-yl)ethyl]amino}butanoate; N-Acetyl-D-glutamate

This pathway is D-Amino acid metabolism - Limosilactobacillus fermentum F-6.
KEGG pathway lff00470
Class: Metabolism > Metabolism of other amino acids

Related pathways
Glycolysis / Gluconeogenesis; Citrate cycle (TCA cycle); Alanine, aspartate and glutamate metabolism; Glycine, serine and threonine metabolism; Cysteine and methionine metabolism; Lysine biosynthesis; Lysine degradation; Arginine and proline metabolism; Histidine metabolism; Phenylalanine metabolism; Peptidoglycan biosynthesis; Pyruvate metabolism
